Organism: Slackia equolifaciens. Proteins placed by automatic annotation (unreviewed entries).

Member: phenylacetate--CoA ligase (EC 6.2.1.30). Genes: DMP06_08840 (A0A3N0AV62), DMP06_08875 (A0A3N0AVG0)
  2-phenylacetate + ATP + CoA = phenylacetyl-CoA + AMP + diphosphate [RHEA:20956]

Pathway: phenylacetate degradation (aromatic compound metabolism) in Slackia equolifaciens.
